Pyridoxine 5'-phosphate biosynthesis in Duganella sacchari

Class: Cofactor biosynthesis. Proteins placed by automatic annotation (unreviewed entries).

Sub-pathway: pyridoxine 5'-phosphate from D-erythrose 4-phosphate
Step 3 of 5: phosphoserine transaminase (EC 2.6.1.52). Genes: serC (SAMN05192549_109129, A0A1M7R1M5)
  O-phospho-L-serine + 2-oxoglutarate = 3-phosphooxypyruvate + L-glutamate [RHEA:14329]
  4-(phosphooxy)-L-threonine + 2-oxoglutarate = (R)-3-hydroxy-2-oxo-4-phosphooxybutanoate + L-glutamate [RHEA:16573]
Step 4 of 5: 4-hydroxythreonine-4-phosphate dehydrogenase (EC 1.1.1.262). Genes: pdxA (SAMN05192549_10677, A0A1M7Q1L7)
  4-(phosphooxy)-L-threonine + NAD(+) = 3-amino-2-oxopropyl phosphate + CO2 + NADH [RHEA:32275]
Step 5 of 5: pyridoxine 5'-phosphate synthase (EC 2.6.99.2). Genes: pdxJ (SAMN05192549_10475, A0A1M7NNG5)
  3-amino-2-oxopropyl phosphate + 1-deoxy-D-xylulose 5-phosphate = pyridoxine 5'-phosphate + phosphate + 2 H2O + H(+) [RHEA:15265]
